Cell wall polysaccharide biosynthesis in Mycolicibacterium mucogenicum DSM 44124

Class: Cell wall biogenesis. Proteins placed by automatic annotation (unreviewed entries).

Other members. Genes: C1S78_027905 (A0A8H2JHF7)
